Organism: Miscanthus sinensis
Source: MapMan bin assignment (PLAZA 5.0)

Genes assigned to this bin (2):
- Misin07G268800
- Misin13G150000

MapMan bin: Cellular respiration > oxidative phosphorylation > cytochrome c reductase complex > component cytochrome c1
Identifier: 2.4.3.2
Parent bin: Cellular respiration > oxidative phosphorylation > cytochrome c reductase complex
